L-threonine biosynthesis in Geobacillus genomosp. 3

Class: Amino-acid biosynthesis. Proteins placed by automatic annotation (unreviewed entries).

Sub-pathway: L-threonine from L-aspartate
Step 1 of 5: aspartate kinase (EC 2.7.2.4). Genes: M493_06480 (S5YY05), M493_16545 (S6A3Y4)
  L-aspartate + ATP = 4-phospho-L-aspartate + ADP [RHEA:23776]
Step 2 of 5: aspartate-semialdehyde dehydrogenase (EC 1.2.1.11). Genes: asd (M493_06475, S5ZMJ3)
  L-aspartate 4-semialdehyde + phosphate + NADP(+) = 4-phospho-L-aspartate + NADPH + H(+) [RHEA:24284]
Step 3 of 5: homoserine dehydrogenase (EC 1.1.1.3). Genes: M493_15435 (S5ZS94)
  L-homoserine + NADP(+) = L-aspartate 4-semialdehyde + NADPH + H(+) [RHEA:15761]
Step 4 of 5: homoserine kinase (EC 2.7.1.39). Genes: thrB (M493_15425, S6A3R2)
  L-homoserine + ATP = O-phospho-L-homoserine + ADP + H(+) [RHEA:13985]
Step 5 of 5: threonine synthase (EC 4.2.3.1). Genes: M493_15430 (S5Z918)
  O-phospho-L-homoserine + H2O = L-threonine + phosphate [RHEA:10840]
